Mycolic acid biosynthesis - Roseomonas sp. FDAARGOS_362
KEGG pathway ros00074
Organism: Roseomonas sp. FDAARGOS_362 (Prokaryotes > Bacteria > Alphaproteobacteria > Roseomonas)
Derived from the reference map by orthology, which does not show that the pathway is active here.
Class: Metabolism > Lipid metabolism

Mycolic acids are alpha-alkyl, beta-hydroxy long-chain fatty acids, which are essential components of the cell walls of mycobacteria and related bacteria such as Nocardia and Rhodococcus. The structures of mycolic acids are composed of a meromycolic chain and an alpha-branch. Functional groups and carbon chain lengths vary depending on the genus, species and strain levels of bacteria. Corynebacteria also synthesize mycolic acids, called corynomycolic acids, which are shorter and less modified than mycobacterial mycolic acids. In mycobacteria, the biosynthetic pathway starts with de novo synthesis and elongation of fatty acids by FAS I and FAS II, respectively. FAS II products undergo further elongation, desaturation and modification to produce meromycolic acids, while carboxylation of very-long-chain acyl-CoA further elongated by FAS I yields carboxyacyl-CoA (alpha-branch). Mycolic beta-ketoester formed by condensation of the activated meromycolic chain and the carboxylated acyl chain, upon reduction, leads to the mature mycolate, TMM (trehalose monomycolate). Mycolyltransferase (Ag85) then catalyzes the transfer of a mycolate from TMM to the cell wall arabinogalactan and to other TMMs to form mAGP and TDM (trehalose dimycolate), respectively.

Reactions:
  Malonyl-CoA + Acyl-carrier protein => Malonyl-[acyl-carrier protein]. Malonyl-CoA + Acyl-carrier protein <=> CoA + Malonyl-[acyl-carrier protein] (R01626, EC 2.3.1.39). Catalysed by [acyl-carrier-protein] S-malonyltransferase: fabD (CTJ15_06050), CTJ15_14420.
  Apo-[acyl-carrier protein] => Acyl-carrier protein. CoA + Apo-[acyl-carrier protein] <=> Adenosine 3',5'-bisphosphate + Acyl-carrier protein (R01625, EC 2.7.8.7). Catalysed by holo-[acyl-carrier protein] synthase: CTJ15_08535.

Compounds on the reference map, across all species:
Acetyl-CoA; D-Glucose; Malonyl-CoA; Acyl-carrier protein; alpha,alpha-Trehalose; Malonyl-[acyl-carrier protein]; Long-chain acyl-CoA; Apo-[acyl-carrier protein]; Long-chain acyl-[acyl-carrier protein]; Very-long-chain acyl-CoA; Glucose monomycolate; Very-long-chain alpha-carboxyacyl-CoA; Long-chain 3-oxoacyl-[acyl-carrier protein]; Long-chain (3R)-3-hydroxyacyl-[acyl-carrier protein]; Long-chain trans-2-enoyl-[acyl-carrier protein]; Very-long-chain acyl-[acyl-carrier protein]; Very-long-chain 3-oxoacyl-[acyl-carrier protein]; Very-long-chain (3R)-3-hydroxyacyl-[acyl-carrier protein]; Very-long-chain trans-2-enoyl-[acyl-carrier protein]; Ultra-long-chain mono-unsaturated acyl-[acyl-carrier protein]; Ultra-long-chain mono-unsaturated 3-oxo-fatty acyl-[acyl-carrier protein]; Ultra-long-chain mono-unsaturated (3R)-3-hydroxyacyl-[acyl-carrier protein]; Ultra-long-chain mono-unsaturated trans-2-enoyl-[acyl-carrier protein]; Ultra-long-chain di-unsaturated acyl-[acyl-carrier protein]; Ultra-long-chain di-unsaturated 3-oxo-fatty acyl-[acyl-carrier protein]; Ultra-long-chain di-unsaturated (3R)-3-hydroxyacyl-[acyl-carrier protein]; Ultra-long-chain di-unsaturated trans-2-enoyl-[acyl-carrier protein]; Meromycolic acid; Meromycoloyl-[acp Pks13]; Trehalose mycolic-beta-ketoester; Trehalose monomycolate; Trehalose dimycolate; Mycolic acid; mAGP

Related pathways:
  Fatty acid biosynthesis; Starch and sucrose metabolism
